# Phytohormone action > signalling peptides > CRP (cysteine-rich-peptide) category > EC1-peptide activity

Organism: Petunia axillaris
Source: MapMan bin assignment (PLAZA 5.0)

Phytohormone action > signalling peptides > CRP (cysteine-rich-peptide) category > EC1-peptide activity > EC1-precursor polypeptide (1):
Peaxi162Scf00079g02424

Identifier: 11.10.2.5
Parent bin: Phytohormone action > signalling peptides > CRP (cysteine-rich-peptide) category
Child terms with annotated genes: Phytohormone action > signalling peptides > CRP (cysteine-rich-peptide) category > EC1-peptide activity > EC1-precursor polypeptide (1)
